Organism: Brachypodium distachyon
Source: MapMan bin assignment (PLAZA 5.0)

Genes assigned to this bin (1):
- LOC100843413

MapMan bin: Photosynthesis > photophosphorylation > photosystem II > assembly > assembly factor (HCF136)
Identifier: 1.1.1.3.5
Parent bin: Photosynthesis > photophosphorylation > photosystem II > assembly
